Pathway: RNA polymerase - Shewanella oncorhynchi
KEGG pathway sog03020
Organism: Shewanella oncorhynchi (Prokaryotes > Bacteria > other Gammaproteobacteria > Shewanella)
The steps and any description are KEGG's general ones. This genome's genes are matched to them by orthology.
Class: Genetic Information Processing > Transcription

[Genes]
rpoB (RA178_01060): DNA-directed RNA polymerase subunit beta [K03043; EC 2.7.7.6]
rpoC (RA178_01065): DNA-directed RNA polymerase subunit beta' [K03046; EC 2.7.7.6]
rpoA (RA178_01220): DNA-directed RNA polymerase subunit alpha [K03040; EC 2.7.7.6]
rpoZ (RA178_01960): DNA-directed RNA polymerase subunit omega [K03060; EC 2.7.7.6]
